L-lysine degradation via saccharopine pathway in Paenibacillus taihuensis

Class: Amino-acid degradation. Proteins placed by automatic annotation (unreviewed entries).

Sub-pathway: glutaryl-CoA from L-lysine
Step 6 of 6: dihydrolipoyllysine-residue succinyltransferase (EC 2.3.1.61). Genes: A8990_12289 (A0A3D9RTW4)
  N(6)-[(R)-dihydrolipoyl]-L-lysyl-[protein] + succinyl-CoA = N(6)-[(R)-S(8)-succinyldihydrolipoyl]-L-lysyl-[protein] + CoA [RHEA:15213]
